A KEGG organism pathway
Organism: Deefgea tanakiae (Prokaryotes > Bacteria > Betaproteobacteria > Deefgea)
Derived from the reference map by orthology, which does not show that the pathway is active here.

[Reaction sequence 1]
(1) Phosphoenolpyruvate + CO2 => Oxaloacetate. Orthophosphate + Oxaloacetate <=> H2O + Phosphoenolpyruvate + CO2 (R00345, EC 4.1.1.31). Catalysed by phosphoenolpyruvate carboxylase: ppc (K4H28_09750).
(2) Oxaloacetate => (S)-Malate. (S)-Malate + NAD+ <=> Oxaloacetate + NADH + H+ (R00342, EC 1.1.1.37). Catalysed by malate dehydrogenase: K4H28_05620.

[Reaction sequence 2 (genes listed for only part of it)]
(1) CO2 + D-Ribulose 1,5-bisphosphate => 3-Phospho-D-glycerate. Reaction R00024. No gene is listed for this step.
(2) 3-Phospho-D-glycerate => 3-Phospho-D-glyceroyl phosphate. ATP + 3-Phospho-D-glycerate <=> ADP + 3-Phospho-D-glyceroyl phosphate (R01512, EC 2.7.2.3). Catalysed by phosphoglycerate kinase: K4H28_03880.
(3) 3-Phospho-D-glyceroyl phosphate => D-Glyceraldehyde 3-phosphate. D-Glyceraldehyde 3-phosphate + Orthophosphate + NAD+ <=> 3-Phospho-D-glyceroyl phosphate + NADH + H+ (R01061, EC 1.2.1.12). Catalysed by glyceraldehyde 3-phosphate dehydrogenase (phosphorylating): gap (K4H28_11155).
(4) D-Glyceraldehyde 3-phosphate <=> Glycerone phosphate (R01015, EC 5.3.1.1). Catalysed by triosephosphate isomerase (TIM): tpiA (K4H28_04225).
(5) D-Glyceraldehyde 3-phosphate + Glycerone phosphate => D-Fructose 1,6-bisphosphate. D-Fructose 1,6-bisphosphate <=> Glycerone phosphate + D-Glyceraldehyde 3-phosphate (R01068, EC 4.1.2.13). Catalysed by fructose-bisphosphate aldolase, class II: fba (K4H28_03705).
(6) D-Fructose 1,6-bisphosphate => D-Fructose 6-phosphate. Reaction R00762. No gene is listed for this step.
(7) D-Fructose 6-phosphate + D-Glyceraldehyde 3-phosphate <=> D-Erythrose 4-phosphate + D-Xylulose 5-phosphate (R01067, EC 2.2.1.1). Catalysed by transketolase: tkt (K4H28_09610).
(8) D-Erythrose 4-phosphate + Glycerone phosphate => Sedoheptulose 1,7-bisphosphate. Sedoheptulose 1,7-bisphosphate <=> Glycerone phosphate + D-Erythrose 4-phosphate (R01829, EC 4.1.2.13). Catalysed by fructose-bisphosphate aldolase, class II: fba.
(9) From the product of step 7: D-Erythrose 4-phosphate + D-Fructose 6-phosphate => Sedoheptulose 7-phosphate + D-Glyceraldehyde 3-phosphate. Sedoheptulose 7-phosphate + D-Glyceraldehyde 3-phosphate <=> D-Erythrose 4-phosphate + D-Fructose 6-phosphate (R08575, EC 2.2.1.2). Catalysed by transaldolase: tal (K4H28_11790).
(10) From the product of step 8: Sedoheptulose 1,7-bisphosphate => Sedoheptulose 7-phosphate. Reaction R01845. No gene is listed for this step.
(11) Sedoheptulose 7-phosphate + D-Glyceraldehyde 3-phosphate <=> D-Ribose 5-phosphate + D-Xylulose 5-phosphate (R01641, EC 2.2.1.1). Catalysed by transketolase: tkt.
(12) D-Ribose 5-phosphate <=> D-Ribulose 5-phosphate (R01056, EC 5.3.1.6). Catalysed by ribose 5-phosphate isomerase A: rpiA (K4H28_12560).
(13) From the product of step 11: D-Xylulose 5-phosphate => D-Ribulose 5-phosphate. D-Ribulose 5-phosphate <=> D-Xylulose 5-phosphate (R01529, EC 5.1.3.1). Catalysed by ribulose-phosphate 3-epimerase: rpe (K4H28_06785).
(14) D-Ribulose 5-phosphate => D-Ribulose 1,5-bisphosphate. Reaction R01523. No gene is listed for this step.

[Further reactions]
- (S)-Malate <=> Pyruvate + CO2. (S)-Malate + NADP+ <=> Pyruvate + CO2 + NADPH + H+ (R00216, EC 1.1.1.40). Catalysed by malate dehydrogenase (oxaloacetate-decarboxylating)(NADP+): K4H28_03785.

The pathway described above: Carbon fixation in photosynthetic organisms - Deefgea tanakiae
KEGG pathway dtk00710
Class: Metabolism > Energy metabolism

[Modules complete in this genome]
- CAM (Crassulacean acid metabolism), dark (M00168)
